Clusters of the STRING functional association network
Organism: Aspergillus sclerotialis

Organellar ribosome: PHISCL_09429 (Ribosomal protein); PHISCL_09186 (Ribosomal_L5_C domain-containing protein); PHISCL_08647 (Nucleoside diphosphate kinase); PHISCL_09474 (S5 DRBM domain-containing protein); PHISCL_07977 (Uncharacterized protein); PHISCL_07877 (Uncharacterized protein); PHISCL_07181 (Ribosomal_L18e/L15P domain-containing protein); PHISCL_07100 (Uncharacterized protein); PHISCL_06608 (54S ribosomal protein); PHISCL_10190 (Uncharacterized protein); PHISCL_09649 (Uncharacterized protein); PHISCL_05618 (Uncharacterized protein); PHISCL_07113 (Uncharacterized protein); PHISCL_09170 (Ribosomal protein); PHISCL_07101 (Uncharacterized protein); PHISCL_05394 (Uncharacterized protein); PHISCL_05276 (MRP-L46 domain-containing protein); PHISCL_04284 (Uncharacterized protein); PHISCL_04237 (Uncharacterized protein); PHISCL_04072 (50S ribosomal protein Mrp49); PHISCL_04589 (Uncharacterized protein); PHISCL_09803 (Uncharacterized protein); PHISCL_05395 (Uncharacterized protein); PHISCL_03865 (Uncharacterized protein); PHISCL_03463 (Ribosomal_L2_C domain-containing protein); PHISCL_07087 (Uncharacterized protein); PHISCL_04037 (37S ribosomal protein Rsm24); PHISCL_03104 (Uncharacterized protein); PHISCL_02025 (Uncharacterized protein); PHISCL_02359 (Uncharacterized protein); PHISCL_01707 (Uncharacterized protein); PHISCL_02539 (50S ribosomal protein YmL27); PHISCL_06781 (Ribosomal_L16 domain-containing protein); PHISCL_01486 (L51_S25_CI-B8 domain-containing protein); PHISCL_01876 (Uncharacterized protein); PHISCL_02543 (Ribosomal protein); PHISCL_06123 (Ribosomal_L30 domain-containing protein); PHISCL_03383 (Ribosomal protein); PHISCL_01130 (RRF domain-containing protein); PHISCL_04620 (Uncharacterized protein); PHISCL_05383 (Ribosomal protein); PHISCL_05251 (RNase III domain-containing protein); PHISCL_04085 (Uncharacterized protein); PHISCL_02051 (Uncharacterized protein); PHISCL_01887 (Elongation factor Tu); PHISCL_02866 (Ribosomal protein S15); PHISCL_00334 (Ribosomal protein)
Organellar ribosome: PHISCL_09429 (Ribosomal protein); PHISCL_09186 (Ribosomal_L5_C domain-containing protein); PHISCL_08647 (Nucleoside diphosphate kinase); PHISCL_09474 (S5 DRBM domain-containing protein); PHISCL_07877 (Uncharacterized protein); PHISCL_07181 (Ribosomal_L18e/L15P domain-containing protein); PHISCL_06608 (54S ribosomal protein); PHISCL_10190 (Uncharacterized protein); PHISCL_09649 (Uncharacterized protein); PHISCL_05618 (Uncharacterized protein); PHISCL_07113 (Uncharacterized protein); PHISCL_09170 (Ribosomal protein); PHISCL_07101 (Uncharacterized protein); PHISCL_05394 (Uncharacterized protein); PHISCL_05276 (MRP-L46 domain-containing protein); PHISCL_04284 (Uncharacterized protein); PHISCL_04072 (50S ribosomal protein Mrp49); PHISCL_04589 (Uncharacterized protein); PHISCL_09803 (Uncharacterized protein); PHISCL_03865 (Uncharacterized protein); PHISCL_03463 (Ribosomal_L2_C domain-containing protein); PHISCL_07087 (Uncharacterized protein); PHISCL_04037 (37S ribosomal protein Rsm24); PHISCL_03104 (Uncharacterized protein); PHISCL_02025 (Uncharacterized protein); PHISCL_02359 (Uncharacterized protein); PHISCL_01707 (Uncharacterized protein); PHISCL_02539 (50S ribosomal protein YmL27); PHISCL_06781 (Ribosomal_L16 domain-containing protein); PHISCL_01486 (L51_S25_CI-B8 domain-containing protein); PHISCL_01876 (Uncharacterized protein); PHISCL_02543 (Ribosomal protein); PHISCL_06123 (Ribosomal_L30 domain-containing protein); PHISCL_03383 (Ribosomal protein); PHISCL_04620 (Uncharacterized protein); PHISCL_05383 (Ribosomal protein); PHISCL_05251 (RNase III domain-containing protein); PHISCL_04085 (Uncharacterized protein); PHISCL_02051 (Uncharacterized protein); PHISCL_01887 (Elongation factor Tu); PHISCL_02866 (Ribosomal protein S15); PHISCL_00334 (Ribosomal protein)
Organellar ribosome: PHISCL_09429 (Ribosomal protein); PHISCL_09186 (Ribosomal_L5_C domain-containing protein); PHISCL_08647 (Nucleoside diphosphate kinase); PHISCL_09474 (S5 DRBM domain-containing protein); PHISCL_07877 (Uncharacterized protein); PHISCL_07181 (Ribosomal_L18e/L15P domain-containing protein); PHISCL_09649 (Uncharacterized protein); PHISCL_05618 (Uncharacterized protein); PHISCL_09170 (Ribosomal protein); PHISCL_07101 (Uncharacterized protein); PHISCL_05394 (Uncharacterized protein); PHISCL_04284 (Uncharacterized protein); PHISCL_04072 (50S ribosomal protein Mrp49); PHISCL_04589 (Uncharacterized protein); PHISCL_09803 (Uncharacterized protein); PHISCL_03865 (Uncharacterized protein); PHISCL_03463 (Ribosomal_L2_C domain-containing protein); PHISCL_07087 (Uncharacterized protein); PHISCL_04037 (37S ribosomal protein Rsm24); PHISCL_03104 (Uncharacterized protein); PHISCL_02025 (Uncharacterized protein); PHISCL_02359 (Uncharacterized protein); PHISCL_01707 (Uncharacterized protein); PHISCL_06781 (Ribosomal_L16 domain-containing protein); PHISCL_01876 (Uncharacterized protein); PHISCL_02543 (Ribosomal protein); PHISCL_03383 (Ribosomal protein); PHISCL_05383 (Ribosomal protein); PHISCL_02051 (Uncharacterized protein); PHISCL_01887 (Elongation factor Tu); PHISCL_02866 (Ribosomal protein S15); PHISCL_00334 (Ribosomal protein)
Organellar large ribosomal subunit: PHISCL_09186 (Ribosomal_L5_C domain-containing protein); PHISCL_07877 (Uncharacterized protein); PHISCL_07181 (Ribosomal_L18e/L15P domain-containing protein); PHISCL_09649 (Uncharacterized protein); PHISCL_05618 (Uncharacterized protein); PHISCL_09170 (Ribosomal protein); PHISCL_04284 (Uncharacterized protein); PHISCL_04589 (Uncharacterized protein); PHISCL_09803 (Uncharacterized protein); PHISCL_03865 (Uncharacterized protein); PHISCL_03463 (Ribosomal_L2_C domain-containing protein); PHISCL_02025 (Uncharacterized protein); PHISCL_02359 (Uncharacterized protein); PHISCL_06781 (Ribosomal_L16 domain-containing protein); PHISCL_02051 (Uncharacterized protein); PHISCL_01887 (Elongation factor Tu)
Organellar large ribosomal subunit: PHISCL_09186 (Ribosomal_L5_C domain-containing protein); PHISCL_07877 (Uncharacterized protein); PHISCL_07181 (Ribosomal_L18e/L15P domain-containing protein); PHISCL_09649 (Uncharacterized protein); PHISCL_05618 (Uncharacterized protein); PHISCL_09170 (Ribosomal protein); PHISCL_09803 (Uncharacterized protein); PHISCL_03463 (Ribosomal_L2_C domain-containing protein); PHISCL_02359 (Uncharacterized protein); PHISCL_02051 (Uncharacterized protein)
Mixed, incl. Ribosomal protein L6, and Ribosomal protein L2: PHISCL_09649 (Uncharacterized protein); PHISCL_05618 (Uncharacterized protein); PHISCL_09170 (Ribosomal protein); PHISCL_03463 (Ribosomal_L2_C domain-containing protein); PHISCL_02051 (Uncharacterized protein)
Mixed, incl. Plant-pathogen interaction, and Zinc-binding ribosomal protein: PHISCL_04284 (Uncharacterized protein); PHISCL_04589 (Uncharacterized protein); PHISCL_03865 (Uncharacterized protein); PHISCL_02025 (Uncharacterized protein); PHISCL_01887 (Elongation factor Tu)
Organellar small ribosomal subunit, and CTP metabolic process: PHISCL_09429 (Ribosomal protein); PHISCL_08647 (Nucleoside diphosphate kinase); PHISCL_09474 (S5 DRBM domain-containing protein); PHISCL_04072 (50S ribosomal protein Mrp49); PHISCL_07087 (Uncharacterized protein); PHISCL_04037 (37S ribosomal protein Rsm24); PHISCL_03104 (Uncharacterized protein); PHISCL_01876 (Uncharacterized protein); PHISCL_02543 (Ribosomal protein); PHISCL_03383 (Ribosomal protein); PHISCL_02866 (Ribosomal protein S15); PHISCL_00334 (Ribosomal protein)
Organellar small ribosomal subunit: PHISCL_09429 (Ribosomal protein); PHISCL_07087 (Uncharacterized protein); PHISCL_04037 (37S ribosomal protein Rsm24); PHISCL_01876 (Uncharacterized protein); PHISCL_03383 (Ribosomal protein); PHISCL_02866 (Ribosomal protein S15); PHISCL_00334 (Ribosomal protein)
Organellar large ribosomal subunit: PHISCL_06608 (54S ribosomal protein); PHISCL_10190 (Uncharacterized protein); PHISCL_07113 (Uncharacterized protein); PHISCL_05276 (MRP-L46 domain-containing protein); PHISCL_02539 (50S ribosomal protein YmL27); PHISCL_01486 (L51_S25_CI-B8 domain-containing protein); PHISCL_06123 (Ribosomal_L30 domain-containing protein); PHISCL_04620 (Uncharacterized protein); PHISCL_05251 (RNase III domain-containing protein); PHISCL_04085 (Uncharacterized protein)
Mixed, incl. Ribosomal protein L23, and Ribosomal protein L30p/L7e: PHISCL_06608 (54S ribosomal protein); PHISCL_02539 (50S ribosomal protein YmL27); PHISCL_06123 (Ribosomal_L30 domain-containing protein); PHISCL_04620 (Uncharacterized protein); PHISCL_04085 (Uncharacterized protein)
Mitochondrial translational termination, and Organellar large ribosomal subunit: PHISCL_07977 (Uncharacterized protein); PHISCL_07100 (Uncharacterized protein); PHISCL_04237 (Uncharacterized protein); PHISCL_05395 (Uncharacterized protein); PHISCL_01130 (RRF domain-containing protein)
Mixed, incl. Phosphatidylethanolamine-binding protein, eukaryotic, and Manganese/iron superoxide dismutase, C-terminal: PHISCL_10551 (Ribosomal protein); PHISCL_05226 (Uncharacterized protein); PHISCL_10288 (Uncharacterized protein); PHISCL_06316 (Superoxide dismutase); PHISCL_02360 (Uncharacterized protein)
Mixed, incl. Mitochondrial ATPase inhibitor, and Ribosomal protein L26/L24, KOW domain: PHISCL_07383 (Mitochondrial ATPase inhibitor, IATP); PHISCL_03644 (Uncharacterized protein); PHISCL_05938 (RNase III domain protein); PHISCL_00368 (Ribosomal subunit 39S); PHISCL_03967 (KOW motif domain protein); PHISCL_03924 (Uncharacterized protein)
threonyl-tRNA aminoacylation, and OBG-type GTPase: PHISCL_11059 (Tr-type G domain-containing protein); PHISCL_06643 (Threonyl-trna synthetase); PHISCL_06644 (Threonyl-trna synthetase); PHISCL_10838 (GTP-Binding protein); PHISCL_00392 (Threonyl-trna synthetase)
Mixed, incl. KR domain, and Enoyl-(Acyl carrier protein) reductase: PHISCL_10687 (Pogo transposable element); PHISCL_08766 (Uncharacterized protein); PHISCL_08593 (Extracellular conserved serine-rich protein); PHISCL_08477 (Uncharacterized protein); PHISCL_08825 (HAD-superfamily hydrolase subfamily IIB); PHISCL_08752 (Uncharacterized protein); PHISCL_06962 (Uncharacterized protein); PHISCL_06524 (Uncharacterized protein); PHISCL_06824 (Uncharacterized protein); PHISCL_06277 (Uncharacterized protein); PHISCL_06273 (Uncharacterized protein); PHISCL_05451 (Short chain dehydrogenase); PHISCL_08122 (Conserved lysine-rich protein); PHISCL_03962 (Short chain dehydrogenase); PHISCL_09101 (Uncharacterized protein); PHISCL_03814 (Fungal specific transcription factor); PHISCL_05224 (Uncharacterized protein); PHISCL_02750 (Short chain dehydrogenase); PHISCL_04225 (Thaumatin domain protein); PHISCL_02557 (SRR1); PHISCL_02302 (Ankyrin repeat protein); PHISCL_02301 (Ankyrin repeat protein); PHISCL_02279 (Uncharacterized protein); PHISCL_02251 (Uncharacterized protein); PHISCL_02214 (KR domain protein); PHISCL_02755 (Short chain dehydrogenase); PHISCL_02206 (Short chain dehydrogenase); PHISCL_01762 (Uncharacterized protein); PHISCL_01000 (C6 transcription factor); PHISCL_01658 (KR domain protein); PHISCL_00801 (Uncharacterized protein); PHISCL_06870 (F-box domain protein); PHISCL_00433 (SANT domain-containing protein); PHISCL_05960 (Uncharacterized protein); PHISCL_03961 (Short chain dehydrogenase); PHISCL_03714 (Uncharacterized protein); PHISCL_00324 (Uncharacterized protein)
Recycling of eIF2:GDP, and Regulation of translational initiation by eIF2 alpha phosphorylation: PHISCL_08403 (Initiation factor 2); PHISCL_07812 (Translation initiation factor); PHISCL_07321 (Ribosomal protein L19); PHISCL_06062 (Translation initiation factor); PHISCL_10898 (Transcription factor); PHISCL_06207 (Translation initiation factor 2); PHISCL_10942 (Translation initiation factor eIF-2B); PHISCL_05070 (Protein kinase Gcn2); PHISCL_04207 (Translation initiation factor eIF-2B); PHISCL_10212 (Translation initiation factor eIF-2B); PHISCL_07872 (Translation initiation factor); PHISCL_02195 (Nudix hydrolase domain-containing protein); PHISCL_05918 (STYKc); PHISCL_02122 (Uncharacterized protein); PHISCL_05565 (Translation initiation factor eIF-2B); PHISCL_05069 (Protein kinase Gcn2); PHISCL_04001 (Histidyl-tRNA synthetase)
Recycling of eIF2:GDP: PHISCL_08403 (Initiation factor 2); PHISCL_07812 (Translation initiation factor); PHISCL_06062 (Translation initiation factor); PHISCL_10898 (Transcription factor); PHISCL_06207 (Translation initiation factor 2); PHISCL_10942 (Translation initiation factor eIF-2B); PHISCL_04207 (Translation initiation factor eIF-2B); PHISCL_10212 (Translation initiation factor eIF-2B); PHISCL_07872 (Translation initiation factor); PHISCL_02195 (Nudix hydrolase domain-containing protein); PHISCL_05565 (Translation initiation factor eIF-2B)
Recycling of eIF2:GDP: PHISCL_08403 (Initiation factor 2); PHISCL_07812 (Translation initiation factor); PHISCL_06062 (Translation initiation factor); PHISCL_04207 (Translation initiation factor eIF-2B); PHISCL_10212 (Translation initiation factor eIF-2B); PHISCL_07872 (Translation initiation factor)
Mixed, incl. Short-chain dehydrogenase/reductase SDR, and Phosphomannomutase: PHISCL_10687 (Pogo transposable element); PHISCL_08766 (Uncharacterized protein); PHISCL_08593 (Extracellular conserved serine-rich protein); PHISCL_08477 (Uncharacterized protein); PHISCL_08825 (HAD-superfamily hydrolase subfamily IIB); PHISCL_08752 (Uncharacterized protein); PHISCL_06824 (Uncharacterized protein); PHISCL_06277 (Uncharacterized protein); PHISCL_06273 (Uncharacterized protein); PHISCL_05451 (Short chain dehydrogenase); PHISCL_03962 (Short chain dehydrogenase); PHISCL_03814 (Fungal specific transcription factor); PHISCL_05224 (Uncharacterized protein); PHISCL_02750 (Short chain dehydrogenase); PHISCL_04225 (Thaumatin domain protein); PHISCL_02302 (Ankyrin repeat protein); PHISCL_02301 (Ankyrin repeat protein); PHISCL_02279 (Uncharacterized protein); PHISCL_02251 (Uncharacterized protein); PHISCL_02214 (KR domain protein); PHISCL_02755 (Short chain dehydrogenase); PHISCL_02206 (Short chain dehydrogenase); PHISCL_01000 (C6 transcription factor); PHISCL_01658 (KR domain protein); PHISCL_06870 (F-box domain protein); PHISCL_00433 (SANT domain-containing protein); PHISCL_03961 (Short chain dehydrogenase); PHISCL_03714 (Uncharacterized protein); PHISCL_00324 (Uncharacterized protein)
Regulation of translational initiation by eIF2 alpha phosphorylation, and Histidyl-tRNA synthetase: PHISCL_07321 (Ribosomal protein L19); PHISCL_05070 (Protein kinase Gcn2); PHISCL_05918 (STYKc); PHISCL_02122 (Uncharacterized protein); PHISCL_05069 (Protein kinase Gcn2); PHISCL_04001 (Histidyl-tRNA synthetase)
Mixed, incl. Short-chain dehydrogenase/reductase SDR, and RNA polymerase I upstream activating factor complex: PHISCL_10687 (Pogo transposable element); PHISCL_08766 (Uncharacterized protein); PHISCL_08593 (Extracellular conserved serine-rich protein); PHISCL_08752 (Uncharacterized protein); PHISCL_06824 (Uncharacterized protein); PHISCL_06273 (Uncharacterized protein); PHISCL_05451 (Short chain dehydrogenase); PHISCL_03962 (Short chain dehydrogenase); PHISCL_03814 (Fungal specific transcription factor); PHISCL_05224 (Uncharacterized protein); PHISCL_02750 (Short chain dehydrogenase); PHISCL_04225 (Thaumatin domain protein); PHISCL_02755 (Short chain dehydrogenase); PHISCL_02206 (Short chain dehydrogenase); PHISCL_01000 (C6 transcription factor); PHISCL_01658 (KR domain protein); PHISCL_06870 (F-box domain protein); PHISCL_00433 (SANT domain-containing protein); PHISCL_03961 (Short chain dehydrogenase); PHISCL_03714 (Uncharacterized protein)
Synthesis of diphthamide-EEF2: PHISCL_10780 (Uncharacterized protein); PHISCL_07083 (Elongation factor 2); PHISCL_06327 (2-(3-amino-3-carboxypropyl)histidine synthase subunit 2); PHISCL_05701 (2-(3-amino-3-carboxypropyl)histidine synthase subunit 1); PHISCL_11042 (Uncharacterized protein); PHISCL_09300 (Diphthami_syn_2 domain-containing protein); PHISCL_06386 (Uncharacterized protein); PHISCL_06116 (Uncharacterized protein); PHISCL_06510 (Uncharacterized protein); MEF1 (Elongation factor G, mitochondrial); PHISCL_06326 (Uncharacterized protein); PHISCL_05587 (TP_methylase domain-containing protein)
Synthesis of diphthamide-EEF2: PHISCL_10780 (Uncharacterized protein); PHISCL_07083 (Elongation factor 2); PHISCL_09300 (Diphthami_syn_2 domain-containing protein); PHISCL_06386 (Uncharacterized protein); PHISCL_05587 (TP_methylase domain-containing protein)
Mostly uncharacterized, incl. RNA polymerase I upstream activating factor complex, and Synthesis of Lipoxins (LX): PHISCL_10687 (Pogo transposable element); PHISCL_08752 (Uncharacterized protein); PHISCL_03962 (Short chain dehydrogenase); PHISCL_03814 (Fungal specific transcription factor); PHISCL_05224 (Uncharacterized protein); PHISCL_02750 (Short chain dehydrogenase); PHISCL_02755 (Short chain dehydrogenase); PHISCL_02206 (Short chain dehydrogenase); PHISCL_01658 (KR domain protein); PHISCL_00433 (SANT domain-containing protein); PHISCL_03961 (Short chain dehydrogenase)
2-(3-amino-3-carboxypropyl)histidine synthase activity, and Mitochondrial translational elongation: PHISCL_06327 (2-(3-amino-3-carboxypropyl)histidine synthase subunit 2); PHISCL_05701 (2-(3-amino-3-carboxypropyl)histidine synthase subunit 1); PHISCL_11042 (Uncharacterized protein); PHISCL_06116 (Uncharacterized protein); MEF1 (Elongation factor G, mitochondrial); PHISCL_06326 (Uncharacterized protein)
Mixed, incl. RNA polymerase I upstream activating factor complex, and Synthesis of Lipoxins (LX): PHISCL_10687 (Pogo transposable element); PHISCL_02750 (Short chain dehydrogenase); PHISCL_02755 (Short chain dehydrogenase); PHISCL_02206 (Short chain dehydrogenase); PHISCL_01658 (KR domain protein); PHISCL_00433 (SANT domain-containing protein)
Small-subunit processome, and RNA 3-terminal phosphate cyclase: PHISCL_10184 (WD_REPEATS_REGION domain-containing protein); PHISCL_10232 (Uncharacterized protein); PHISCL_09866 (WD repeat protein); PHISCL_11256 (DOM34-interacting protein); PHISCL_09498 (RNA-3'-phosphate cyclase family protein); PHISCL_09152 (HEAT repeat protein); PHISCL_07834 (Periodic tryptophan protein 2); PHISCL_07971 (RRP7 superfamily domain-containing protein); PHISCL_07427 (rRNA processing protein RRP9); PHISCL_10889 (Uncharacterized protein); PHISCL_07469 (Uncharacterized protein); PHISCL_07790 (40S ribosomal protein S9); PHISCL_06465 (Helicase C-terminal domain-containing protein); PHISCL_06793 (WD_REPEATS_REGION domain-containing protein); PHISCL_06114 (Utp12 domain-containing protein); PHISCL_07547 (rRNA processing protein Utp6); PHISCL_05692 (Uncharacterized protein); PHISCL_09431 (Fcf2 domain-containing protein); PHISCL_05475 (DOM34-interacting protein); NAT10 (RNA cytidine acetyltransferase); PHISCL_06648 (Uncharacterized protein); PHISCL_08214 (rRNA methyltransferase NOP1); PHISCL_09690 (Small nucleolar ribonucleoprotein SNU13); PHISCL_09970 (Uncharacterized protein); PHISCL_05497 (Uncharacterized protein); PHISCL_07432 (WD_REPEATS_REGION domain-containing protein); PHISCL_03575 (RNA 3'-terminal phosphate cyclase); PHISCL_02903 (rRNA-processing protein FCF1); PHISCL_02914 (U3 small nucleolar RNA-associated protein 25); PHISCL_02859 (Nucleolar protein); PHISCL_07819 (Nucleolar protein); PHISCL_04166 (BP28CT domain-containing protein); PHISCL_02482 (Uncharacterized protein); PHISCL_07705 (Sas10 Utp3 family protein); PHISCL_06138 (WD_REPEATS_REGION domain-containing protein); PHISCL_01975 (Ribosome biogenesis protein Noc4); PHISCL_02243 (Nucleolar complex protein 14); PHISCL_05630 (U3 small nucleolar ribonucleoprotein protein MPP10); PHISCL_01740 (Uncharacterized protein); PHISCL_01717 (Uncharacterized protein); PHISCL_00643 (KRR1 small subunit processome component); PHISCL_01342 (Small nucleolar); PHISCL_04187 (Brix domain-containing protein); PHISCL_05439 (Nucleolar essential protein 1); PHISCL_00126 (Atp-dependent rna helicase); PHISCL_01415 (U3 small nucleolar ribonucleoprotein); PHISCL_05203 (Ribosome biogenesis protein bms1); PHISCL_02540 (Uncharacterized protein); PHISCL_03239 (rRNA biogenesis protein RRP5); PHISCL_00978 (U3 small nucleolar RNA-associated protein 22); PHISCL_02002 (RNA helicase); PHISCL_00528 (WD_REPEATS_REGION domain-containing protein)
Small-subunit processome, and RNA 3-terminal phosphate cyclase: PHISCL_10184 (WD_REPEATS_REGION domain-containing protein); PHISCL_10232 (Uncharacterized protein); PHISCL_09866 (WD repeat protein); PHISCL_11256 (DOM34-interacting protein); PHISCL_09498 (RNA-3'-phosphate cyclase family protein); PHISCL_09152 (HEAT repeat protein); PHISCL_07834 (Periodic tryptophan protein 2); PHISCL_07971 (RRP7 superfamily domain-containing protein); PHISCL_07427 (rRNA processing protein RRP9); PHISCL_10889 (Uncharacterized protein); PHISCL_07469 (Uncharacterized protein); PHISCL_07790 (40S ribosomal protein S9); PHISCL_06793 (WD_REPEATS_REGION domain-containing protein); PHISCL_06114 (Utp12 domain-containing protein); PHISCL_07547 (rRNA processing protein Utp6); PHISCL_09431 (Fcf2 domain-containing protein); PHISCL_05475 (DOM34-interacting protein); NAT10 (RNA cytidine acetyltransferase); PHISCL_08214 (rRNA methyltransferase NOP1); PHISCL_09690 (Small nucleolar ribonucleoprotein SNU13); PHISCL_09970 (Uncharacterized protein); PHISCL_05497 (Uncharacterized protein); PHISCL_07432 (WD_REPEATS_REGION domain-containing protein); PHISCL_03575 (RNA 3'-terminal phosphate cyclase); PHISCL_02903 (rRNA-processing protein FCF1); PHISCL_02859 (Nucleolar protein); PHISCL_07819 (Nucleolar protein); PHISCL_04166 (BP28CT domain-containing protein); PHISCL_02482 (Uncharacterized protein); PHISCL_06138 (WD_REPEATS_REGION domain-containing protein); PHISCL_01975 (Ribosome biogenesis protein Noc4); PHISCL_05630 (U3 small nucleolar ribonucleoprotein protein MPP10); PHISCL_01740 (Uncharacterized protein); PHISCL_01717 (Uncharacterized protein); PHISCL_00643 (KRR1 small subunit processome component); PHISCL_01342 (Small nucleolar); PHISCL_04187 (Brix domain-containing protein); PHISCL_05439 (Nucleolar essential protein 1); PHISCL_01415 (U3 small nucleolar ribonucleoprotein); PHISCL_05203 (Ribosome biogenesis protein bms1); PHISCL_02540 (Uncharacterized protein); PHISCL_03239 (rRNA biogenesis protein RRP5); PHISCL_00978 (U3 small nucleolar RNA-associated protein 22); PHISCL_00528 (WD_REPEATS_REGION domain-containing protein)
Small-subunit processome, and Endonucleolytic cleavage in 5-ETS of tricistronic rRNA transcript (SSU-rRNA, 5.8S rRNA, LSU-rRNA): PHISCL_10184 (WD_REPEATS_REGION domain-containing protein); PHISCL_10232 (Uncharacterized protein); PHISCL_09866 (WD repeat protein); PHISCL_09498 (RNA-3'-phosphate cyclase family protein); PHISCL_09152 (HEAT repeat protein); PHISCL_07834 (Periodic tryptophan protein 2); PHISCL_07971 (RRP7 superfamily domain-containing protein); PHISCL_07427 (rRNA processing protein RRP9); PHISCL_07469 (Uncharacterized protein); PHISCL_07790 (40S ribosomal protein S9); PHISCL_06793 (WD_REPEATS_REGION domain-containing protein); PHISCL_06114 (Utp12 domain-containing protein); PHISCL_07547 (rRNA processing protein Utp6); PHISCL_09431 (Fcf2 domain-containing protein); PHISCL_05475 (DOM34-interacting protein); NAT10 (RNA cytidine acetyltransferase); PHISCL_08214 (rRNA methyltransferase NOP1); PHISCL_09690 (Small nucleolar ribonucleoprotein SNU13); PHISCL_07432 (WD_REPEATS_REGION domain-containing protein); PHISCL_02903 (rRNA-processing protein FCF1); PHISCL_02859 (Nucleolar protein); PHISCL_07819 (Nucleolar protein); PHISCL_04166 (BP28CT domain-containing protein); PHISCL_02482 (Uncharacterized protein); PHISCL_06138 (WD_REPEATS_REGION domain-containing protein); PHISCL_01975 (Ribosome biogenesis protein Noc4); PHISCL_05630 (U3 small nucleolar ribonucleoprotein protein MPP10); PHISCL_01740 (Uncharacterized protein); PHISCL_01717 (Uncharacterized protein); PHISCL_00643 (KRR1 small subunit processome component); PHISCL_01342 (Small nucleolar); PHISCL_04187 (Brix domain-containing protein); PHISCL_05439 (Nucleolar essential protein 1); PHISCL_01415 (U3 small nucleolar ribonucleoprotein); PHISCL_05203 (Ribosome biogenesis protein bms1); PHISCL_02540 (Uncharacterized protein); PHISCL_03239 (rRNA biogenesis protein RRP5); PHISCL_00978 (U3 small nucleolar RNA-associated protein 22); PHISCL_00528 (WD_REPEATS_REGION domain-containing protein)
